Glycine biosynthesis in Rivibacter subsaxonicus

Class: Amino-acid biosynthesis. Proteins placed by automatic annotation (unreviewed entries).

Sub-pathway: glycine from L-serine
Step 1 of 1: glycine hydroxymethyltransferase (EC 2.1.2.1). Genes: glyA (EV670_2357, A0A4Q7VP53)
  (6R)-5,10-methylene-5,6,7,8-tetrahydrofolate + glycine + H2O = (6S)-5,6,7,8-tetrahydrofolate + L-serine [RHEA:15481]
